Organism: Oryza sativa Japonica Group
Source: MapMan bin assignment (MapMan store resource 541)

NADH dehydrogenase-like (NDH) complex (65):
chrsy.fgenesh.mrna.28 LOC107275295 LOC4324998 LOC4325238 LOC4325517 LOC4326936 LOC4327993 LOC4328440 LOC4329766 LOC4330704 LOC4330746 LOC4331417 LOC4331681 LOC4334106 LOC4336434 LOC4336530 LOC4337135 LOC4337539 LOC4339910 LOC4342192 LOC4342473 LOC4342649 LOC4343262 LOC4344752 LOC4345153
LOC4351976 LOC4352264 LOC9267250 LOC9268167 LOC9269617 LOC9270136 LOC_Os01g58022 LOC_Os01g58024 LOC_Os02g24574 LOC_Os03g02570 LOC_Os04g16732 LOC_Os04g16742 LOC_Os04g16854 LOC_Os06g46435 LOC_Os06g46438 LOC_Os07g22496 LOC_Os07g22504 LOC_Os07g25004 LOC_Os08g15248 LOC_Os10g21258 LOC_Os10g21394 LOC_Os10g21396 LOC_Os10g21398 LOC_Os10g21402 LOC_Os10g21404
LOC_Os10g21418 LOC_Os10g38206 LOC_Os10g38212 p0c322|nu3c_orysj p0c325|nu4c_orysj p0c328|nu5c_orysj p0c331|nu6c_orysj p0c334|nu4lc_orysj p0c337|ndhh_orysj p0c340|ndhj_orysj p0c343|ndhk_orysj p0c386|ndhi_orysj p0cd22|nu2c1_orysj p0cd23|nu2c2_orysj p12124|nu1c_orysj

Non-heme diiron quinol oxidase (1):
- LOC4337339 (ubiquinol oxidase 4, chloroplastic/chromoplastic)

MapMan bin: Photosynthesis > photophosphorylation > chlororespiration
Identifier: 1.1.8
Parent bin: Photosynthesis > photophosphorylation
Child terms with annotated genes: Photosynthesis > photophosphorylation > chlororespiration > NADH dehydrogenase-like (NDH) complex (65); Photosynthesis > photophosphorylation > chlororespiration > non-heme diiron quinol oxidase (PTOX) (1)
